FMN biosynthesis in Pseudocercospora eumusae

Class: Cofactor biosynthesis. Proteins placed by automatic annotation (unreviewed entries).

Sub-pathway: FMN from riboflavin (ATP route)
Step 1 of 1: riboflavin kinase (EC 2.7.1.26). Genes: AC578_3611 (A0A139HPE7)
  riboflavin + ATP = FMN + ADP + H(+) [RHEA:14357]
